EMBL GEMs Sphingobium faniae CGMCC 1 7749: Polyprenyl Metabolism
Organism: Sphingobium faniae CGMCC 1 7749
3 reactions and 2 genes.
The model file names no subsystems; reactions are grouped by the subsystem or pathway that their identifiers have in BiGG, VMH, KEGG or MetaCyc, so a group may be only a fragment of its pathway.

- Farnesyl diphosphate + 7 Isopentenyl diphosphate → 7 Diphosphate + All trans Decaprenyl diphosphate in the cytosol. Decaprenyl synthase (EC 2.5.1.91), encoded by WP_092954727.1.
- Isopentenyl diphosphate + All trans Decaprenyl diphosphate → Diphosphate + Undecaprenyl diphosphate in the cytosol. Undecaprenyl-diphosphate synthase, encoded by WP_092954727.1.
- 2-C-methyl-D-erythritol 2,4-cyclodiphosphate + H+ → 1-hydroxy-2-methyl-2-(E)-butenyl 4-diphosphate + H2O in the cytosol. 2C-methyl-D-erythritol 2,4 cyclodiphosphate dehydratase, encoded by WP_092953970.1.

Genes: WP_092954727.1, WP_092953970.1